# Pentose phosphate pathway - Thioploca ingrica
KEGG pathway tig00030
Organism: Thioploca ingrica (Prokaryotes > Bacteria > other Gammaproteobacteria > Thioploca)
The steps and any description are KEGG's general ones. This genome's genes are matched to them by orthology.
Class: Metabolism > Carbohydrate metabolism

Pentose phosphate pathway, oxidative phase, glucose-6P => ribulose-5P (module M00006, complete in this genome):
1. beta-D-Glucose 6-phosphate => D-Glucono-1,5-lactone 6-phosphate. beta-D-Glucose 6-phosphate + NADP+ <=> D-Glucono-1,5-lactone 6-phosphate + NADPH + H+ (R02736, EC 1.1.1.363, 1.1.1.49). Catalysed by glucose-6-phosphate 1-dehydrogenase: THII_0436. Alternatively: beta-D-Glucose 6-phosphate + NAD+ <=> D-Glucono-1,5-lactone 6-phosphate + NADH + H+ (R10907, EC 1.1.1.363). Catalysed by glucose-6-phosphate 1-dehydrogenase: THII_0436.
2. D-Glucono-1,5-lactone 6-phosphate => 6-Phospho-D-gluconate. D-Glucono-1,5-lactone 6-phosphate + H2O <=> 6-Phospho-D-gluconate (R02035, EC 3.1.1.31). Catalysed by 6-phosphogluconolactonase: THII_0434.
3. 6-Phospho-D-gluconate => D-Ribulose 5-phosphate. 6-Phospho-D-gluconate + NADP+ <=> D-Ribulose 5-phosphate + CO2 + NADPH + H+ (R01528, EC 1.1.1.44). Catalysed by 6-phosphogluconate dehydrogenase: THII_2722. Alternatively: 6-Phospho-D-gluconate + NAD+ <=> D-Ribulose 5-phosphate + CO2 + NADH + H+ (R10221, EC 1.1.1.343). Catalysed by 6-phosphogluconate dehydrogenase: THII_2722.

Pentose phosphate pathway (Pentose phosphate cycle) (module M00004, partly present):
1. beta-D-Glucose 6-phosphate => D-Glucono-1,5-lactone 6-phosphate. Reaction R02736 (THII_0436), as in step 1 of module M00006. Alternatively: Reaction R10907 (THII_0436), as in step 1 of module M00006.
2. D-Glucono-1,5-lactone 6-phosphate => 6-Phospho-D-gluconate. Reaction R02035 (THII_0434), as in step 2 of module M00006.
3. 6-Phospho-D-gluconate => D-Ribulose 5-phosphate. Reaction R01528 (THII_2722), as in step 3 of module M00006. Alternatively: Reaction R10221 (THII_2722), as in step 3 of module M00006.
4. D-Ribulose 5-phosphate <=> D-Xylulose 5-phosphate (R01529, EC 5.1.3.1). Catalysed by ribulose-phosphate 3-epimerase: THII_3702.
5. From the product of step 3: D-Ribulose 5-phosphate <=> D-Ribose 5-phosphate. D-Ribose 5-phosphate <=> D-Ribulose 5-phosphate (R01056, EC 5.3.1.6). Catalysed by ribose 5-phosphate isomerase A: THII_0863.
6. D-Ribose 5-phosphate + D-Xylulose 5-phosphate <=> Sedoheptulose 7-phosphate + D-Glyceraldehyde 3-phosphate. Sedoheptulose 7-phosphate + D-Glyceraldehyde 3-phosphate <=> D-Ribose 5-phosphate + D-Xylulose 5-phosphate (R01641, EC 2.2.1.1). Catalysed by transketolase: THII_0785, THII_1873, THII_1874.
7. Sedoheptulose 7-phosphate + D-Glyceraldehyde 3-phosphate <=> D-Erythrose 4-phosphate + D-Fructose 6-phosphate. Reaction R08575. No gene is listed for this step.
8. D-Erythrose 4-phosphate + D-Xylulose 5-phosphate <=> D-Fructose 6-phosphate + D-Glyceraldehyde 3-phosphate. D-Fructose 6-phosphate + D-Glyceraldehyde 3-phosphate <=> D-Erythrose 4-phosphate + D-Xylulose 5-phosphate (R01067, EC 2.2.1.1). Catalysed by transketolase: THII_0785, THII_1873, THII_1874.
9. D-Fructose 6-phosphate <=> alpha-D-Glucose 6-phosphate. alpha-D-Glucose 6-phosphate <=> D-Fructose 6-phosphate (R13199, EC 5.3.1.9). Catalysed by glucose-6-phosphate isomerase: THII_1441.
10. alpha-D-Glucose 6-phosphate <=> beta-D-Glucose 6-phosphate (R02739, EC 5.3.1.9). Catalysed by glucose-6-phosphate isomerase: THII_1441.

Formaldehyde assimilation, ribulose monophosphate pathway (module M00345, partly present):
1. D-Ribulose 5-phosphate + Formaldehyde <=> D-arabino-Hex-3-ulose 6-phosphate. Reaction R05338. No gene is listed for this step.
2. D-arabino-Hex-3-ulose 6-phosphate <=> D-Fructose 6-phosphate. Reaction R05339. No gene is listed for this step.
3. D-Fructose 6-phosphate => D-Fructose 1,6-bisphosphate. ATP + D-Fructose 6-phosphate <=> ADP + D-Fructose 1,6-bisphosphate (R00756, EC 2.7.1.11). Catalysed by ATP-dependent phosphofructokinase / diphosphate-dependent phosphofructokinase: THII_0379.
4. D-Fructose 1,6-bisphosphate <=> D-Glyceraldehyde 3-phosphate. D-Fructose 1,6-bisphosphate <=> Glycerone phosphate + D-Glyceraldehyde 3-phosphate (R01068, EC 4.1.2.13). Catalysed by fructose-bisphosphate aldolase, class II: THII_3338.

Further reactions:
D-Ribose 5-phosphate <=> 5-Phospho-alpha-D-ribose 1-diphosphate. ATP + D-Ribose 5-phosphate <=> AMP + 5-Phospho-alpha-D-ribose 1-diphosphate (R01049, EC 2.7.6.1). Catalysed by ribose-phosphate pyrophosphokinase: THII_2308.
D-Xylulose 5-phosphate => D-Glyceraldehyde 3-phosphate. D-Xylulose 5-phosphate + Orthophosphate <=> Acetyl phosphate + D-Glyceraldehyde 3-phosphate + H2O (R01621, EC 4.1.2.9). Catalysed by xylulose-5-phosphate/fructose-6-phosphate phosphoketolase: THII_3192.
D-Fructose 6-phosphate <=> D-Fructose 1,6-bisphosphate. Diphosphate + D-Fructose 6-phosphate <=> Orthophosphate + D-Fructose 1,6-bisphosphate (R00764, EC 2.7.1.90). Catalysed by ATP-dependent phosphofructokinase / diphosphate-dependent phosphofructokinase: THII_0379.
alpha-D-Glucose 6-phosphate <=> beta-D-Fructose 6-phosphate (R02740, EC 5.3.1.9). Catalysed by glucose-6-phosphate isomerase: THII_1441.
D-Glycerate => 2-Phospho-D-glycerate. D-Glycerate + ATP <=> 2-Phospho-D-glycerate + ADP (R08572, EC 2.7.1.165). Catalysed by glycerate 2-kinase: THII_2275.
alpha-D-Ribose 1-phosphate <=> D-Ribose 5-phosphate (R01057, EC 5.4.2.2). Catalysed by phosphoglucomutase: THII_1311; phosphomannomutase / phosphoglucomutase: THII_1310.

Modules complete in this genome:
PRPP biosynthesis, ribose-5P => PRPP (M00005)
Pentose phosphate pathway, oxidative phase, glucose-6P => ribulose-5P (M00006)
